Cellular respiration > oxidative phosphorylation > NADH dehydrogenase complex > non-core components > alpha subcomplex > NDUFA5 component
Arabidopsis thaliana, MapMan bin assignment (Mercator4 X4, Ensembl Plants 39)

Identifier: 2.4.1.4.1.2
Parent bin: Cellular respiration > oxidative phosphorylation > NADH dehydrogenase complex > non-core components > alpha subcomplex

Genes assigned to this bin (2):
- AT4G28005 (NADH dehydrogenase ubiquinone 1 alpha subcomplex subunit)
- AT5G52840 (NADH-ubiquinone oxidoreductase-like protein)
